MapMan bin: Protein homeostasis > ubiquitin-proteasome system > ubiquitin-fold protein conjugation > Cullin-based ubiquitylation complexes > CUL3-BTB E3 ubiquitin ligase complexes > BTB/POZ substrate adaptor activities > substate adaptor (BT)
Species: Cucumis sativus L.
Database: MapMan bin assignment (PLAZA 5.0)
Identifier: 19.2.2.8.2.2.4
Parent bin: Protein homeostasis > ubiquitin-proteasome system > ubiquitin-fold protein conjugation > Cullin-based ubiquitylation complexes > CUL3-BTB E3 ubiquitin ligase complexes > BTB/POZ substrate adaptor activities

Genes assigned to this bin (3):
- CsaV3_6G044040
- CsaV3_1G005240
- CsaV3_1G009120
